Pathway: Glutathione metabolism - Bifidobacterium pseudocatenulatum
KEGG pathway bpsc00480
Organism: Bifidobacterium pseudocatenulatum (Prokaryotes > Bacteria > Actinomycetota > Bifidobacterium)
Derived from the reference map by orthology, which does not show that the pathway is active here.
Class: Metabolism > Metabolism of other amino acids

Reactions
* L-Glutamate => gamma-L-Glutamyl-L-cysteine. ATP + L-Glutamate + L-Cysteine <=> ADP + Orthophosphate + gamma-L-Glutamyl-L-cysteine (R00894, EC 6.3.2.2). Catalysed by glutamate---cysteine ligase: BBPC_1392.
* Cys-Gly => Glycine + L-Cysteine. Cys-Gly + H2O <=> L-Cysteine + Glycine (R00899, EC 3.4.11.2). Catalysed by aminopeptidase N: BBPC_1434.
* R-S-Cysteinylglycine => S-Substituted L-cysteine + Glycine. R-S-Cysteinylglycine + H2O <=> S-Substituted L-cysteine + Glycine (R04951, EC 3.4.11.2). Catalysed by aminopeptidase N: BBPC_1434.
* NADP+ => NADPH. Isocitrate + NADP+ <=> 2-Oxoglutarate + CO2 + NADPH + H+ (R00267, EC 1.1.1.42). Catalysed by isocitrate dehydrogenase: BBPC_0884.
* NADP+ => NADPH. 6-Phospho-D-gluconate + NADP+ <=> D-Ribulose 5-phosphate + CO2 + NADPH + H+ (R01528, EC 1.1.1.44). Catalysed by 6-phosphogluconate dehydrogenase: BBPC_0207, BBPC_0707.
* NADP+ => NADPH. beta-D-Glucose 6-phosphate + NADP+ <=> D-Glucono-1,5-lactone 6-phosphate + NADPH + H+ (R02736, EC 1.1.1.363, 1.1.1.49). Catalysed by glucose-6-phosphate 1-dehydrogenase: BBPC_0710.

Compounds on the reference map, across all species
NADPH; NADP+; Acetyl-CoA; L-Glutamate; Glycine; Glutathione; Ascorbate; L-Ornithine; L-Cysteine; Glutathione disulfide; Putrescine; L-Amino acid; Spermidine; gamma-L-Glutamyl-L-cysteine; Spermine; RX; Cys-Gly; Cadaverine; 5-Oxoproline; Trypanothione; R-S-Glutathione; Trypanothione disulfide; Bis-gamma-glutamylcystine; (5-L-Glutamyl)-L-amino acid; Dehydroascorbate; S-Substituted L-cysteine; S-Substituted N-acetyl-L-cysteine; R-S-Cysteinylglycine; Glutathionylspermidine; Glutathionylspermine; Bis(glutathionyl)spermine; Bis(glutathionyl)spermine disulfide; Aminopropylcadaverine; Glutathionylaminopropylcadaverine; Homotrypanothione; Homotrypanothione disulfide; Tryparedoxin; Tryparedoxin disulfide

Related pathways
* Arginine biosynthesis; Alanine, aspartate and glutamate metabolism; Cysteine and methionine metabolism; Taurine and hypotaurine metabolism; Cyanoamino acid metabolism
